Organism: Thiomicrospira cyclica ALM1. Proteins placed by automatic annotation (unreviewed entries).

Member: fructose-bisphosphatase (EC 3.1.3.11). Genes: fbp (Thicy_1238, F6D978)
  beta-D-fructose 1,6-bisphosphate + H2O = beta-D-fructose 6-phosphate + phosphate [RHEA:11064]
Member: pyruvate, water dikinase (EC 2.7.9.2). Genes: Thicy_1283 (F6D9C0)
  pyruvate + ATP + H2O = phosphoenolpyruvate + AMP + phosphate + 2 H(+) [RHEA:11364]
Member: glucose-6-phosphate isomerase (EC 5.3.1.9). Genes: pgi (Thicy_0223, F6D9W2)
  alpha-D-glucose 6-phosphate = beta-D-fructose 6-phosphate [RHEA:11816]
Member: triose-phosphate isomerase (EC 5.3.1.1). Genes: tpiA (Thicy_0635, F6DC21)
  D-glyceraldehyde 3-phosphate = dihydroxyacetone phosphate [RHEA:18585]

Pathway: gluconeogenesis (carbohydrate biosynthesis) in Thiomicrospira cyclica ALM1.
